# Lipid metabolism > phytosterol biosynthesis > phytosterol C4-demethylation complex > methylsterol monooxygenase component SMO2

Organism: Lonicera japonica
Source: MapMan bin assignment (PLAZA 5.0)

Genes assigned to this bin (2):
- Lj1A146T70
- Lj2A1070T72

Identifier: 5.5.2.2
Parent bin: Lipid metabolism > phytosterol biosynthesis > phytosterol C4-demethylation complex
